1,6-anhydro-N-acetylmuramate degradation in Kingella kingae ATCC 23330

Class: Amino-sugar metabolism. Proteins placed by automatic annotation (unreviewed entries).

Member: anhydro-N-acetylmuramic acid kinase (EC 2.7.1.170). Genes: anmK (HMPREF0476_0495, F5S5L2)
  1,6-anhydro-N-acetyl-beta-muramate + ATP + H2O = N-acetyl-D-muramate 6-phosphate + ADP + H(+) [RHEA:24952]
